MapMan bin: Protein modification > phosphorylation > TKL protein kinase superfamily > LRR-X protein kinase families > protein kinase (LRR-Xc)
Species: Carica papaya
Database: MapMan bin assignment (PLAZA 5.0)
Identifier: 18.4.1.10.3
Parent bin: Protein modification > phosphorylation > TKL protein kinase superfamily > LRR-X protein kinase families

Genes assigned to this bin (1):
- Cpa.g.sc92.45
